Organism: Hordeum vulgare
Source: MapMan bin assignment (PLAZA 5.0)

Subgroup 1 (3):
Horvu_MOREX_5H01G649100, Horvu_MOREX_5H01G649300, Horvu_MOREX_7H01G185500

Subgroup 2 (1):
Horvu_MOREX_2H01G608300

Subgroup 3 (2):
Horvu_MOREX_1H01G592700 Horvu_MOREX_3H01G335800

Non-catalytic regulator (3):
Horvu_MOREX_4H01G119300, Horvu_MOREX_6H01G020100, Horvu_MOREX_7H01G089500

MapMan bin: Cell wall organisation > pectin > modification and degradation > polygalacturonase activities
Identifier: 21.3.5.1
Parent bin: Cell wall organisation > pectin > modification and degradation
Child terms with annotated genes: Cell wall organisation > pectin > modification and degradation > polygalacturonase activities > polygalacturonase (QRT2) (3); Cell wall organisation > pectin > modification and degradation > polygalacturonase activities > polygalacturonase (QRT3) (1); Cell wall organisation > pectin > modification and degradation > polygalacturonase activities > polygalacturonase (PGX1) (2); Cell wall organisation > pectin > modification and degradation > polygalacturonase activities > non-catalytic polygalacturonase regulator (3)
